Glycerophospholipid metabolism in Yersinia enterocolitica subsp. palearctica Y11

Class: Membrane lipid metabolism. Proteins placed by automatic annotation (unreviewed entries).

Member: glycerol-3-phosphate dehydrogenase [NAD(P)(+)] (EC 1.1.1.94); glycerol-3-phosphate dehydrogenase (NAD(+)) (EC 1.1.1.8). Genes: gpsA (Y11_28771, A0A0H3NWX0)
  sn-glycerol 3-phosphate + NAD(+) = dihydroxyacetone phosphate + NADH + H(+) [RHEA:11092]
  sn-glycerol 3-phosphate + NADP(+) = dihydroxyacetone phosphate + NADPH + H(+) [RHEA:11096]
